# Lipid metabolism > lipid droplet-associated activities > lipid droplet structural protein (OLEOSIN/OLO)

Organism: Acer truncatum
Source: MapMan bin assignment (PLAZA 5.0)

Genes assigned to this bin (5):
Atru.chr1.921, Atru.chr9.743, Atru.chr7.2044, Atru.chr9.2549, Atru.chr6.2284

Identifier: 5.9.2
Parent bin: Lipid metabolism > lipid droplet-associated activities
